A KEGG organism pathway
Organism: Quercus lobata (valley oak) (Eukaryotes > Plants > Eudicots > Beech family)
The steps and any description are KEGG's general ones. This genome's genes are matched to them by orthology.
Only part of this genome's gene assignments is listed here.

Reactions
- Delta1-Piperideine-2-carboxylate => L-Pipecolate. L-Pipecolate + NAD+ <=> Delta1-Piperideine-2-carboxylate + NADH + H+ (R02201, EC 1.5.1.1). Catalysed by 1-piperideine-2-carboxylate/1-pyrroline-2-carboxylate reductase [NAD(P)H]: 115960323.
- Delta1-Piperideine-2-carboxylate => L-Pipecolate. L-Pipecolate + NADP+ <=> Delta1-Piperideine-2-carboxylate + NADPH + H+ (R02203, EC 1.5.1.1). Catalysed by 1-piperideine-2-carboxylate/1-pyrroline-2-carboxylate reductase [NAD(P)H]: 115960323.
- Cadaverine => 5-Aminopentanal. Cadaverine + H2O + Oxygen <=> 5-Aminopentanal + Ammonia + Hydrogen peroxide (R06740, EC 1.4.3.21). Catalysed by primary-amine oxidase: 115950531, 115963624, 115965651, 115965673, 115971212, 115982480, 115993831, 115994061, 115994660, 115995290.
- Phenylpyruvate => Phenyllactate. Phenyllactate + NAD+ <=> Phenylpyruvate + NADH + H+ (R01370, EC 1.1.1.237). Catalysed by hydroxyphenylpyruvate reductase: 115992938.
- Phenylpyruvate => Phenyllactate. Phenyllactate + NADP+ <=> Phenylpyruvate + NADPH + H+ (R01371, EC 1.1.1.237). Catalysed by hydroxyphenylpyruvate reductase: 115992938.
- L-Phenylalanine <=> Phenylpyruvate. L-Phenylalanine + 2-Oxoglutarate <=> Phenylpyruvate + L-Glutamate (R00694, EC 2.6.1.1, 2.6.1.5, 2.6.1.9). Catalysed by aspartate aminotransferase, chloroplastic: ASP5 (115974884); tyrosine aminotransferase: 115955637, TAT7 (115957610), 115957997, 115958534, 115973365; histidinol-phosphate aminotransferase: 115975408, 115983960, 115987748; aspartate aminotransferase, cytoplasmic: 115965143, ASP3 (115971772); aspartate aminotransferase, mitochondrial: 115953758, 115953818, ASP1 (115958618); bifunctional aspartate aminotransferase and glutamate/aspartate-prephenate aminotransferase: 115973736, 115975363, 115993922.
- N-Methylputrescine => 1-Methylpyrrolinium. N-Methylputrescine + Oxygen + H+ <=> 1-Methylpyrrolinium + Hydrogen peroxide + Ammonia (R04027, EC 1.4.3.21). Catalysed by primary-amine oxidase: 115950531, 115963624, 115965651, 115965673, 115971212, 115982480, 115993831, 115994061, 115994660, 115995290.
- Tropinone => Tropine. Tropine + NADP+ <=> Tropinone + NADPH + H+ (R02832, EC 1.1.1.206). Catalysed by tropinone reductase I: 115952348, 115952349, 115952736, 115952737, 115953007, 115954569, 115963578, 115963579, 115965679, 115973489, 115985465, 115985478, 115985483, 115985493, 115985514, 115985525, 115985545, 115985559, 115985954, 115985972, 115985981.
- Links Nicotinate and N-Methylnicotinate. S-Adenosyl-L-methionine + Nicotinate <=> S-Adenosyl-L-homocysteine + N-Methylnicotinate (R01721, EC 2.1.1.7). Catalysed by nicotinate N-methyltransferase: 115951249, 115953091.

Name of this pathway: Tropane, piperidine and pyridine alkaloid biosynthesis - Quercus lobata (valley oak)
KEGG pathway qlo00960
Class: Metabolism > Biosynthesis of other secondary metabolites
